One subsystem of EMBL GEMs Streptomyces albidoflavus NRRL B 1271, a genome-scale metabolic model of Streptomyces albidoflavus NRRL B 1271: 9 reactions and 15 genes.
The model file names no subsystems; reactions are grouped by the subsystem or pathway that their identifiers have in BiGG, VMH, KEGG or MetaCyc, so a group may be only a fragment of its pathway.

reaction | equation | compartment | EC | gene rule | PMID
Alanyl aminopeptidase (cys-gly) | Cys-Gly + H2O -> L-Cysteine + Glycine | cytosol | 3.4.13.18 | WP_003947673.1 or WP_015508013.1 or WP_030308882.1 | -
Cysteine Desulfhydrase | L-Cysteine + H2O -> Hydrogen sulfide + Ammonium + Pyruvate | cytosol | 4.4.1.8 | WP_003947981.1 or OG330_RS28825 [WP_030305295_1] | -
Cysteine synthase | O-Acetyl-L-serine + Hydrogen sulfide -> Acetate + L-Cysteine + H+ | cytosol | 2.5.1.65 | WP_030306052.1 or WP_030310547.1 | -
Sulfate adenyltransferase | ATP + GTP + H2O + Sulfate -> Adenosine 5'-phosphosulfate + GDP + Phosphate + Diphosphate | cytosol | 2.7.7.4 | tuf [WP_003948649_1] or (cysD [WP_003951629_1] and WP_030305418.1) | -
Adenylyl-sulfate kinase | Adenosine 5'-phosphosulfate + ATP -> ADP + H+ + 3'-Phosphoadenylyl sulfate | cytosol | 2.7.1.25 | cysC [WP_003951630_1] or (cysD [WP_003951629_1] and WP_030305418.1) | -
Phosphoadenylyl-sulfate reductase (thioredoxin) | 3'-Phosphoadenylyl sulfate + Reduced thioredoxin -> 2 H+ + Adenosine 3',5'-bisphosphate + Sulfite + Oxidized thioredoxin | cytosol | 1.8.4.8 | trxA [WP_008405183_1] or trxA [WP_010644383_1] or OG330_RS04390 [WP_018895718_1] | -
3',5'-bisphosphate nucleotidase | H2O + Adenosine 3',5'-bisphosphate -> AMP + Phosphate | cytosol | 3.1.3.7 | - | -
Serine O-acetyltransferase | Acetyl-CoA + L-Serine <-> O-Acetyl-L-serine + CoA | cytosol | 2.3.1.30 | OG330_RS25845 [WP_003947436_1] | -
O-acetyl-L-serine sulfhydrylase | O-Acetyl-L-serine + Thiosulfate -> Acetate + S-Sulfo-L-cysteine | cytosol | 2.5.1.47 | WP_015507094.1 | -

Genes: cysC, cysD, WP_030305418.1, WP_003947673.1, WP_015508013.1, WP_030308882.1, WP_003947981.1, OG330_RS28825, WP_030306052.1, WP_030310547.1, trxA, OG330_RS04390, tuf, OG330_RS25845, WP_015507094.1

Subsystem: Cysteine Metabolism